Organism: Brumicola nitratireducens FR1064. Proteins placed by automatic annotation (unreviewed entries).

Sub-pathway: 7,8-dihydroneopterin triphosphate from GTP
Step 1 of 1: GTP cyclohydrolase I (EC 3.5.4.16). Genes: folE (GNIT_3072, G4QIL2)
  GTP + H2O = 7,8-dihydroneopterin 3'-triphosphate + formate + H(+) [RHEA:17473]

Pathway: 7,8-dihydroneopterin triphosphate biosynthesis (cofactor biosynthesis) in Brumicola nitratireducens FR1064.
